Phytohormone action > signalling peptides > CRP (cysteine-rich-peptide) category > GASA/GAST-peptide activity
Cenchrus purpureus, MapMan bin assignment (PLAZA 5.0)

Identifier: 11.10.2.1
Parent bin: Phytohormone action > signalling peptides > CRP (cysteine-rich-peptide) category
Child terms with annotated genes: Phytohormone action > signalling peptides > CRP (cysteine-rich-peptide) category > GASA/GAST-peptide activity > GASA-precursor polypeptide (24)

Phytohormone action > signalling peptides > CRP (cysteine-rich-peptide) category > GASA/GAST-peptide activity > GASA-precursor polypeptide (24):
- GWHGAORA002756
- GWHGAORA002789
- GWHGAORA003090
- GWHGAORA005620
- GWHGAORA007895
- GWHGAORA010722
- GWHGAORA016588
- GWHGAORA018821
- GWHGAORA019716
- GWHGAORA020715
- GWHGAORA022674
- GWHGAORA028598
- GWHGAORA028742
- GWHGAORA037740
- GWHGAORA038041
- GWHGAORA047058
- GWHGAORA047063
- GWHGAORA049422
- GWHGAORA050844
- GWHGAORA051781
- GWHGAORA051790
- GWHGAORA056654
- GWHGAORA061938
- GWHGAORA063597
